One subsystem of Aeromonas_bestiarum_S14_bc14__testmultiplegenomes_RAST_fbamodel_SEED_model (TheMEMOLab/SalmonMicrobialGenomeAtlas_SMGA), a genome-scale metabolic model of Aeromonas bestiarum: 12 reactions and 11 genes.
The model file names no subsystems; reactions are grouped by the subsystem or pathway that their identifiers have in BiGG, VMH, KEGG or MetaCyc, so a group may be only a fragment of its pathway.

- 1-deoxy-D-xylulose5-phosphate + 3-Amino-2-oxopropyl phosphate -> 2 H2O + Phosphate + H+ + Pyridoxine phosphate in the cytosol_0. pyridoxine 5'-phosphate synthase (EC 2.6.99.2), encoded by Aeromonas_bestiarum_S14_bc14__testmultiplegenomes.RAST.CDS.1338.
- O2 + Pyridoxine phosphate -> Pyridoxal phosphate + H2O2 in the cytosol_0. Pyridoxine 5-phosphate:oxygen oxidoreductase (deaminating) (EC 1.4.3.5), encoded by Aeromonas_bestiarum_S14_bc14__testmultiplegenomes.RAST.CDS.2021.
- H2O + Pyridoxal phosphate -> Phosphate + Pyridoxal in the cytosol_0. pyridoxal-5'-phosphate phosphohydrolase (EC 3.1.3.74), encoded by Aeromonas_bestiarum_S14_bc14__testmultiplegenomes.RAST.CDS.3313 or Aeromonas_bestiarum_S14_bc14__testmultiplegenomes.RAST.CDS.608.
- ATP + Pyridoxal -> ADP + Pyridoxal phosphate + H+ in the cytosol_0. ATP:pyridoxal 5'-phosphotransferase (EC 2.7.1.35), encoded by Aeromonas_bestiarum_S14_bc14__testmultiplegenomes.RAST.CDS.3004 or Aeromonas_bestiarum_S14_bc14__testmultiplegenomes.RAST.CDS.1780.
- H2O + NAD + D-Erythrose4-phosphate -> NADH + 2 H+ + 4-Phosphoerythronate in the cytosol_0. D-erythrose 4-phosphate:NAD+ oxidoreductase (EC 1.2.1.72), encoded by Aeromonas_bestiarum_S14_bc14__testmultiplegenomes.RAST.CDS.1315.
- NAD + 4-Phosphoerythronate <-> NADH + H+ + 2-Oxo-3-hydroxy-4-phosphobutanoate in the cytosol_0. 4-phospho-D-erythronate:NAD+ 2-oxidoreductase (EC 1.1.1.290), encoded by Aeromonas_bestiarum_S14_bc14__testmultiplegenomes.RAST.CDS.3342.
- 2-Oxoglutarate + 4-(Phosphonooxy)-threonine <-> L-Glutamate + 2-Oxo-3-hydroxy-4-phosphobutanoate in the cytosol_0. O-Phospho-4-hydroxy-L-threonine:2-oxoglutarate aminotransferase (EC 2.6.1.52), encoded by Aeromonas_bestiarum_S14_bc14__testmultiplegenomes.RAST.CDS.2597.
- NAD + 4-(Phosphonooxy)-threonine <-> NADH + H+ + 2-Amino-3-oxo-4-phosphonooxybutyrate in the cytosol_0. NAD-dependent threonine 4-phosphate dehydrogenase (EC 1.1.1.262), encoded by Aeromonas_bestiarum_S14_bc14__testmultiplegenomes.RAST.CDS.1482.
- H2O + 4-(Phosphonooxy)-threonine -> Phosphate + 4-Hydroxy-L-threonine in the cytosol_0. O-Phospho-4-hydroxy-L-threonine phospho-lyase (adding water) (EC 4.2.3.1), encoded by Aeromonas_bestiarum_S14_bc14__testmultiplegenomes.RAST.CDS.3747.
- ATP + Pyridoxol -> ADP + H+ + Pyridoxine phosphate in the cytosol_0. ATP pyridoxine 5 phosphotransferase (EC 2.7.1.-, 2.7.1.35), encoded by Aeromonas_bestiarum_S14_bc14__testmultiplegenomes.RAST.CDS.3004 or Aeromonas_bestiarum_S14_bc14__testmultiplegenomes.RAST.CDS.1780.
- ATP + PM -> ADP + H+ + Pyridoxamine phosphate in the cytosol_0. ATP:pyridoxal 5'-phosphotransferase (EC 2.7.1.35), encoded by Aeromonas_bestiarum_S14_bc14__testmultiplegenomes.RAST.CDS.1780 or Aeromonas_bestiarum_S14_bc14__testmultiplegenomes.RAST.CDS.3004.
- H2O + O2 + Pyridoxamine phosphate -> NH3 + Pyridoxal phosphate + H2O2 in the cytosol_0. Pyridoxamine-5'-phosphate:oxygen oxidoreductase (deaminating) (EC 1.4.3.5), encoded by Aeromonas_bestiarum_S14_bc14__testmultiplegenomes.RAST.CDS.2021.

Subsystem: Vitamin B6 metabolism